Organism: Homo sapiens

Components:
- PTGDS (Prostaglandin-H2 D-isomerase, UniProt P41222)
- CHN2 (Beta-chimaerin, UniProt P52757)
- RNF183 (E3 ubiquitin-protein ligase RNF183, UniProt Q96D59)

hu.MAP: huMAP3_01292.1
Evidence: machine learning method evidence used in automatic assertion (ECO:0008004)

Complex: Predicted complex CHN2-PTGDS-RNF183
Complex Portal accession: CPX-12052